# One carbon pool by folate - Metallosphaera hakonensis JCM 8857 = DSM 7519
KEGG pathway mhk00670
Organism: Metallosphaera hakonensis JCM 8857 = DSM 7519 (Prokaryotes > Archaea > Thermoproteota > Metallosphaera)
Derived from the reference map by orthology, which does not show that the pathway is active here.
Class: Metabolism > Metabolism of cofactors and vitamins

## Methionine degradation (module M00035, partly present)
1) L-Methionine => S-Adenosyl-L-methionine. Orthophosphate + Diphosphate + S-Adenosyl-L-methionine <=> ATP + L-Methionine + H2O (R00177, EC 2.5.1.6). Catalysed by S-adenosylmethionine synthetase: DFR87_05630.
2) S-Adenosyl-L-methionine => S-Adenosyl-L-homocysteine. S-Adenosyl-L-methionine + DNA cytosine <=> S-Adenosyl-L-homocysteine + 5-Methylcytosine in DNA (R04858, EC 2.1.1.37). Catalysed by DNA (cytosine-5)-methyltransferase 1: dcm (DFR87_06885).
3) S-Adenosyl-L-homocysteine => L-Homocysteine. S-Adenosyl-L-homocysteine + H2O <=> Adenosine + L-Homocysteine (R00192, EC 3.13.2.1). Catalysed by adenosylhomocysteinase: DFR87_06755.
4) L-Serine + L-Homocysteine => L-Cystathionine. Reaction R01290. No gene is listed for this step.

## Further reactions
* Tetrahydrofolate <=> 5,10-Methylenetetrahydrofolate. 5,10-Methylenetetrahydrofolate + Glycine + H2O <=> Tetrahydrofolate + L-Serine (R00945, EC 2.1.2.1). Catalysed by glycine hydroxymethyltransferase: DFR87_10470.
* Tetrahydrofolate <=> 5,10-Methylenetetrahydrofolate. [Protein]-S8-aminomethyldihydrolipoyllysine + Tetrahydrofolate <=> Dihydrolipoylprotein + 5,10-Methylenetetrahydrofolate + Ammonia (R04125, EC 2.1.2.10). Catalysed by glycine cleavage system T protein (aminomethyltransferase): gcvT (DFR87_10365).
* 5,10-Methylenetetrahydrofolate <=> Tetrahydrofolate. 5,10-Methylenetetrahydrofolate + dUMP + NADPH + H+ <=> Tetrahydrofolate + dTMP + NADP+ (R06613, EC 2.1.1.148). Catalysed by thymidylate synthase (FAD): thyX (DFR87_09055).
* 5,10-Methenyltetrahydrofolate => Folinic acid. Folinic acid <=> 5,10-Methenyltetrahydrofolate + H2O (R02300, EC 2.1.2.10). Catalysed by glycine cleavage system T protein (aminomethyltransferase): gcvT.
* Folinic acid => 5,10-Methenyltetrahydrofolate. ATP + Folinic acid + H+ <=> ADP + Orthophosphate + 5,10-Methenyltetrahydrofolate (R02301, EC 6.3.3.2). Catalysed by 5-formyltetrahydrofolate cyclo-ligase: DFR87_01555.

## Other genes on the map
* DFR87_10360: aminomethyl-transferring glycine dehydrogenase subunit GcvPA [K00282; EC 1.4.4.2]
* DFR87_10355: aminomethyl-transferring glycine dehydrogenase subunit GcvPB [K00283; EC 1.4.4.2]
* DFR87_01520: dihydrolipoyl dehydrogenase [K00382; EC 1.8.1.4]
* DFR87_08450: NAD(P)-binding protein [K00382; EC 1.8.1.4]
* DFR87_08650: FAD-dependent oxidoreductase [K00382; EC 1.8.1.4]
* DFR87_10985: FAD-binding protein [K00382; EC 1.8.1.4]
* gcvH (DFR87_10370): glycine cleavage system protein GcvH [K02437]
* DFR87_10895: glycine cleavage system protein H [K02437]
* gcvH (DFR87_11315): glycine cleavage system protein GcvH [K02437]

## Modules complete in this genome
* Glycine cleavage system (M00621)
